Mycolic acid biosynthesis in Amycolatopsis arida

Class: Lipid metabolism. Proteins placed by automatic annotation (unreviewed entries).

Member: enoyl-[acyl-carrier-protein] reductase (NADH) (EC 1.3.1.9). Genes: SAMN05421810_109230 (A0A1I5ZJI3)
  a 2,3-saturated acyl-[ACP] + NAD(+) = a (2E)-enoyl-[ACP] + NADH + H(+) [RHEA:10240]
